AGORA2 Anaerostipes hadrus ERR1022326: Urea cycle
Organism: Anaerostipes hadrus ERR1022326
4 reactions and 3 genes.

1. N-acetylglutamate synthase (ACGS), EC 2.3.1.1
   Acetyl-CoA + L-glutamate -> N-acetyl-L-glutamate(2-) + CoA + H+  (cytosol)
   Genes: ERR1022326.contigs.RAST.CDS.434

2. N-acetyl-g-glutamyl-phosphate reductase (AGPR), EC 1.2.1.38
   2-acetamido-5-oxopentanoate + NADP+ + phosphate <-> N-acetyl-L-gamma-glutamyl phosphate(3-) + H+ + NADPH  (cytosol)
   Genes: ERR1022326.contigs.RAST.CDS.433

3. L-Glutamate 5-Semialdehyde Dehydratase (Spontaneous) (G5SADs)
   L-Glutamate 5-semialdehyde -> 1-Pyrroline-5-carboxylate + H2O + H+  (cytosol)

4. ornithine carbamoyltransferase (OCBT), EC 2.1.3.3
   Carbamoyl phosphate + Ornithine <-> L-citrulline + H+ + phosphate  (cytosol)
   Genes: ERR1022326.contigs.RAST.CDS.1875

Genes: ERR1022326.contigs.RAST.CDS.434, ERR1022326.contigs.RAST.CDS.433, ERR1022326.contigs.RAST.CDS.1875